Organism: Magnolia biondii
Source: MapMan bin assignment (PLAZA 5.0)

Genes assigned to this bin (1):
- MBI07_g47060_MAGBIO

MapMan bin: Cell cycle organisation > mitosis and meiosis > meiotic recombination > meiotic crossover > RTR Holliday junction dissolution complex > topoisomerase component TOP3-alpha
Identifier: 13.3.5.5.3.2
Parent bin: Cell cycle organisation > mitosis and meiosis > meiotic recombination > meiotic crossover > RTR Holliday junction dissolution complex
